N-acetylneuraminate metabolism in Streptomyces venezuelae ATCC 10712

Class: Amino-sugar metabolism. Proteins placed by automatic annotation (unreviewed entries).

Member: N-acylneuraminate cytidylyltransferase (EC 2.7.7.43). Genes: SVEN_4549 (F2RL76)
  an N-acylneuraminate + CTP = a CMP-N-acyl-beta-neuraminate + diphosphate [RHEA:11344]
